A KEGG organism pathway
Organism: Halosimplex litoreum (Prokaryotes > Archaea > Methanobacteriota > Halosimplex)
The steps and any description are KEGG's general ones. This genome's genes are matched to them by orthology.

## Reaction sequence 1
(1) L-Serine => O-Acetyl-L-serine. L-Serine + Acetyl-CoA <=> O-Acetyl-L-serine + CoA (R00586, EC 2.3.1.30). Catalysed by serine O-acetyltransferase: cysE (I7X12_18055).
(2) O-Acetyl-L-serine + Hydrogen sulfide => L-Cysteine. O-Acetyl-L-serine + Hydrogen sulfide <=> L-Cysteine + Acetate (R00897, EC 2.5.1.47). Catalysed by cysteine synthase: I7X12_18920.

## Further reactions
- 3'-Phosphoadenylyl sulfate => Sulfite. Thioredoxin + 3'-Phosphoadenylyl sulfate <=> Thioredoxin disulfide + Sulfite + Adenosine 3',5'-bisphosphate (R02021, EC 1.8.4.8). Catalysed by phosphoadenosine phosphosulfate reductase: I7X12_15565.
- Thiosulfate => Tetrathionate. 2 Thiosulfate + Decylubiquinone <=> Tetrathionate + Decylubiquinol (R07177, EC 1.8.5.2). Catalysed by thiosulfate dehydrogenase (quinone) large subunit: I7X12_02005, I7X12_06070, I7X12_06410, I7X12_09830.
- Hydrogen sulfide => Polysulfide. n Hydrogen sulfide + n Quinone <=> Polysulfide + n Hydroquinone (R10152, EC 1.8.5.4). Catalysed by sulfide:quinone oxidoreductase: I7X12_06000.
- Thiosulfate => Sulfite. Thiosulfate + Cyanide ion <=> Sulfite + Thiocyanate (R01931, EC 2.8.1.1). Catalysed by thiosulfate/3-mercaptopyruvate sulfurtransferase: I7X12_13375, I7X12_13380, I7X12_18115.
- L-Homoserine => O-Succinyl-L-homoserine. Succinyl-CoA + L-Homoserine <=> CoA + O-Succinyl-L-homoserine (R01777, EC 2.3.1.46). Catalysed by homoserine O-acetyltransferase/O-succinyltransferase: metX (I7X12_13045).

## Other genes on the map
- I7X12_16790: ABC transporter substrate-binding protein [K15553]
- I7X12_16785: ABC transporter permease [K15554]
- I7X12_16780: ABC transporter ATP-binding protein [K15555; EC 7.6.2.14]

The pathway described above: Sulfur metabolism - Halosimplex litoreum
KEGG pathway hlt00920
Class: Metabolism > Energy metabolism

Sulfur is an essential element for life and the metabolism of organic sulfur compounds plays an important role in the global sulfur cycle. Sulfur occurs in various oxidation states ranging from +6 in sulfate to -2 in sulfide (H2S). Sulfate reduction can occur in both an energy consuming assimilatory pathway and an energy producing dissimilatory pathway. The assimilatory pathway, which is found in a wide range of organisms, produces reduced sulfur compounds for the biosynthesis of S-containing amino acids and does not lead to direct excretion of sulfide. In the dissimilatory pathway, which is restricted to obligatory anaerobic bacterial and archaeal lineages, sulfate (or sulfur) is the terminal electron acceptor of the respiratory chain producing large quantities of inorganic sulfide. Both pathways start from the activation of sulfate by reaction with ATP to form adenylyl sulfate (APS). In the assimilatory pathway APS is converted to 3'-phosphoadenylyl sulfate (PAPS) and then reduced to sulfite, and sulfite is further reduced to sulfide by the assimilatory sulfite reductase. In the dissimilatory pathway APS is directly reduced to sulfite, and sulfite is further reduced to sulfide by the dissimilatory sulfite reductase. The capacity for oxidation of sulfur is quite widespread among bacteria and archaea, comprising phototrophs and chemolithoautotrophs. The SOX (sulfur-oxidation) system is a well-known sulfur oxidation pathway and is found in both photosynthetic and non-photosynthetic sulfur-oxidizing bacteria. Green sulfur bacteria and purple sulfur bacteria carry out anoxygenic photosynthesis with reduced sulfur compounds such as sulfide and elemental sulfur, as well as thiosulfate (in some species with the SOX system), as the electron donor for photoautotrophic growth. In some chemolithoautotrophic sulfur oxidizers (such as Thiobacillus denitrificans), it has been suggested that dissimilatory sulfur reduction enzymes operate in the reverse direction, forming a sulfur oxidation pathway from sulfite to APS and then to sulfate.

## Modules complete in this genome
- Cysteine biosynthesis, serine => cysteine (M00021)
